One subsystem of AGORA2 Bifidobacterium longum ERR2221351, a genome-scale metabolic model of Bifidobacterium longum ERR2221351, version 2.01: 11 reactions and 11 genes.

- ATP + 5-Phospho-alpha-D-ribose 1-diphosphate → Diphosphate + 1-(5-Phosphoribosyl)-ATP in the cytosol. ATP phosphoribosyltransferase (EC 2.4.2.17), encoded by ERR2221351.contigs.RAST.CDS.417.
- H2O + 1-(5-Phosphoribosyl)-ATP → H+ + Diphosphate + 1-(5-Phosphoribosyl)-AMP in the cytosol. phosphoribosyl-ATP pyrophosphatase (EC 3.6.1.31), encoded by ERR2221351.contigs.RAST.CDS.416 and ERR2221351.contigs.RAST.CDS.537.
- H2O + 1-(5-Phosphoribosyl)-AMP → 1-(5-Phosphoribosyl)-5-[(5-phosphoribosylamino)methylideneamino]imidazole-4-carboxamide in the cytosol. phosphoribosyl-AMP cyclohydrolase (EC 3.5.4.19), encoded by ERR2221351.contigs.RAST.CDS.416 and ERR2221351.contigs.RAST.CDS.537.
- 1-(5-Phosphoribosyl)-5-[(5-phosphoribosylamino)methylideneamino]imidazole-4-carboxamide ⇌ 5-[(5-phospho-1-deoxyribulos-1-ylamino)methylideneamino]-1-(5-phosphoribosyl)imidazole-4-carboxamide in the cytosol. 1-(5-phosphoribosyl)-5-[(5-phosphoribosylamino)methylideneamino)imidazole-4-carboxamide isomerase (EC 5.3.1.16), encoded by ERR2221351.contigs.RAST.CDS.1138.
- L-glutamine + 5-[(5-phospho-1-deoxyribulos-1-ylamino)methylideneamino]-1-(5-phosphoribosyl)imidazole-4-carboxamide → 5-Amino-1-(5-Phospho-D-ribosyl)imidazole-4-carboxamide + D-erythro-1-(Imidazol-4-yl)glycerol 3-phosphate + L-glutamate + H+ in the cytosol. Imidazole-glycerol-3-phosphate synthase (EC 2.4.2.-), encoded by ERR2221351.contigs.RAST.CDS.1139 and ERR2221351.contigs.RAST.CDS.538.
- D-erythro-1-(Imidazol-4-yl)glycerol 3-phosphate → H2O + 3-(Imidazol-4-yl)-2-oxopropyl phosphate in the cytosol. imidazoleglycerol-phosphate dehydratase (EC 4.2.1.19), encoded by ERR2221351.contigs.RAST.CDS.1141.
- 2-Oxoglutarate + L-Histidinol phosphate ⇌ L-glutamate + 3-(Imidazol-4-yl)-2-oxopropyl phosphate in the cytosol. Histidinol-phosphate aminotransferase (EC 2.6.1.9), encoded by unknown gene and ERR2221351.contigs.RAST.CDS.1142.
- L-Histidinol + NAD+ ⇌ H+ + L-Histidinal + NADH in the cytosol. L-histidinol:NAD+ oxidoreductase, encoded by ERR2221351.contigs.RAST.CDS.1143.
- H2O + L-Histidinal + NAD+ → 2 H+ + L-histidine + NADH in the cytosol. L-histidinal:NAD+ oxidoreductase, encoded by ERR2221351.contigs.RAST.CDS.1143.
- L-histidine → Ammonium + Urocanate in the cytosol. Histidase (EC 4.3.1.3), encoded by ERR2221351.contigs.RAST.CDS.738.
- H2O + imidazole-4-acetaldehyde + NAD+ → 2 H+ + imidazol-4-ylacetate + NADH in the cytosol. Imidazole Acetaldeyde Dehydrogenase (EC 1.2.1.3), encoded by ERR2221351.contigs.RAST.CDS.1646.

Subsystem: Histidine metabolism